Pathway: Glutathione metabolism - Paenacidovorax monticola
KEGG pathway amon00480
Organism: Paenacidovorax monticola (Prokaryotes > Bacteria > Betaproteobacteria > Paenacidovorax)
Genes are placed on KEGG's reference pathway by orthology. The organism may not use every step.
Class: Metabolism > Metabolism of other amino acids

Reactions:
- L-Glutamate => gamma-L-Glutamyl-L-cysteine. ATP + L-Glutamate + L-Cysteine <=> ADP + Orthophosphate + gamma-L-Glutamyl-L-cysteine (R00894, EC 6.3.2.2). Catalysed by glutamate---cysteine ligase: gshA (H9L24_17225); glutamate---cysteine ligase / carboxylate-amine ligase: H9L24_13055.
- 5-Oxoproline => L-Glutamate. ATP + 5-Oxoproline + 2 H2O <=> ADP + Orthophosphate + L-Glutamate (R00251, EC 3.5.2.9). Catalysed by 5-oxoprolinase (ATP-hydrolysing): H9L24_06940; 5-oxoprolinase (ATP-hydrolysing) subunit A: H9L24_20570.
- Glutathione => Glutathione disulfide. Hydrogen peroxide + 2 Glutathione <=> Glutathione disulfide + 2 H2O (R00274, EC 1.11.1.9). Catalysed by glutathione peroxidase: H9L24_05045, H9L24_14445.
- Glutathione => Cys-Gly + L-Glutamate. Glutathione + H2O <=> Cys-Gly + L-Glutamate (R00494, EC 3.4.19.13). Catalysed by gamma-glutamyltranspeptidase / glutathione hydrolase: H9L24_12915, ggt (H9L24_15950), ggt (H9L24_20745), ggt (H9L24_21125).
- Cys-Gly => Glycine + L-Cysteine. Cys-Gly + H2O <=> L-Cysteine + Glycine (R00899, EC 3.4.11.1). Catalysed by leucyl aminopeptidase: H9L24_03935.
- Glutathione + L-Amino acid => (5-L-Glutamyl)-L-amino acid + Cys-Gly. Glutathione + L-Amino acid <=> Cys-Gly + (5-L-Glutamyl)-L-amino acid (R01262, EC 2.3.2.2). Catalysed by gamma-glutamyltranspeptidase / glutathione hydrolase: H9L24_12915, ggt.
- RX + Glutathione => R-S-Glutathione. RX + Glutathione <=> Halide + R-S-Glutathione (R03522, EC 2.5.1.18). Catalysed by glutathione S-transferase: H9L24_02320, H9L24_02325, H9L24_04680, H9L24_14375, H9L24_14740, gstA (H9L24_15370), H9L24_17415, H9L24_18075, H9L24_18680.
- R-S-Glutathione => R-S-Cysteinylglycine + L-Glutamate. R-S-Glutathione + H2O <=> R-S-Cysteinylglycine + L-Glutamate (R03916, EC 2.3.2.2). Catalysed by gamma-glutamyltranspeptidase / glutathione hydrolase: H9L24_12915, ggt.
- R-S-Cysteinylglycine => S-Substituted L-cysteine + Glycine. R-S-Cysteinylglycine + H2O <=> S-Substituted L-cysteine + Glycine (R04951, EC 3.4.11.1). Catalysed by leucyl aminopeptidase: H9L24_03935.
- Glutathione <=> Cys-Gly + 5-Oxoproline (R11861, EC 4.3.2.7). Catalysed by glutathione-specific gamma-glutamylcyclotransferase: H9L24_04840.
- Glutathione => Glutathione disulfide. 2 Glutathione + ROOH <=> Glutathione disulfide + H2O + ROH (R12578, EC 1.11.1.27). Catalysed by glutaredoxin/glutathione-dependent peroxiredoxin: H9L24_14620.
- NADP+ => NADPH. Isocitrate + NADP+ <=> 2-Oxoglutarate + CO2 + NADPH + H+ (R00267, EC 1.1.1.42). Catalysed by isocitrate dehydrogenase: icd (H9L24_05365), H9L24_05380.
- NADP+ => NADPH. beta-D-Glucose 6-phosphate + NADP+ <=> D-Glucono-1,5-lactone 6-phosphate + NADPH + H+ (R02736, EC 1.1.1.363, 1.1.1.49). Catalysed by glucose-6-phosphate 1-dehydrogenase: zwf (H9L24_19270).
- Putrescine => Spermidine. S-Adenosylmethioninamine + Putrescine <=> 5'-Methylthioadenosine + Spermidine (R01920, EC 2.5.1.16). Catalysed by spermidine synthase: H9L24_16225.
- Cadaverine => Aminopropylcadaverine. S-Adenosylmethioninamine + Cadaverine <=> 5'-Methylthioadenosine + Aminopropylcadaverine (R08359, EC 2.5.1.16). Catalysed by spermidine synthase: H9L24_16225.
